MapMan bin: Chromatin organisation > post-translational histone modification > histone acetylation > NuA4 histone acetyltransferase complex > module shared with NuA4/SWR1 complexes > recruitment factor component SWC4
Species: Oryza sativa Kitaake
Database: MapMan bin assignment (PLAZA 5.0)
Identifier: 12.3.1.1.5.3
Parent bin: Chromatin organisation > post-translational histone modification > histone acetylation > NuA4 histone acetyltransferase complex > module shared with NuA4/SWR1 complexes

Genes assigned to this bin (1):
- OsKitaake05g244200
